# Virion - Hepatitis viruses - Lycorma delicatula (spotted lanternfly)
KEGG pathway lda03272
Organism: Lycorma delicatula (spotted lanternfly) (Eukaryotes > Animals > Insects > other Insecta)
Projected from a reference pathway through KEGG orthologs, so not all of it need apply to this organism.
Only part of this genome's gene assignments is listed here.
Class: Genetic Information Processing > Information processing in viruses

## Genes
  Egfr (142329391): epidermal growth factor receptor [K04361; EC 2.7.10.1]
  142323739: CD63 antigen-like [K06497]
  142323778: CD63 antigen-like [K06497]
  Tsp96F (142328056): CD81 antigen [K06508]
  Lamp1 (142319761): lysosomal-associated membrane protein 1/2 [K06528]
  TSG101 (142328730): ESCRT-I complex subunit TSG101 [K12183]
  142321291: charged multivesicular body protein 1 [K12197]
  Chmp1 (142331005): charged multivesicular body protein 1 [K12197]
  ALiX (142330547): programmed cell death 6-interacting protein [K12200]
  emp (142323475): epithelial membrane protein isoform X1 [K13885]
  142323574: scavenger receptor class B member 1-like isoform X1 [K13885]
  142326736: protein croquemort-like [K13885]
  142324651: charged multivesicular body protein 7 [K15053]
  Ist1 (142330819): vacuolar protein sorting-associated protein IST1 [K19476]
